Protein biosynthesis > ribosome biogenesis > rRNA biosynthesis > ITS1 rRNA removal > pre-rRNA processing endonuclease (NOB1)
Triticum turgidum, MapMan bin assignment (PLAZA 5.0)

Identifier: 17.1.1.8.3
Parent bin: Protein biosynthesis > ribosome biogenesis > rRNA biosynthesis > ITS1 rRNA removal

Genes assigned to this bin (2):
- TRITD6Av1G007210
- TRITD6Bv1G010760
